Organism: Winogradskyella sediminis. Proteins placed by automatic annotation (unreviewed entries).

Sub-pathway: (S)-dihydroorotate from bicarbonate
Step 1 of 3: carbamoyl-phosphate synthase (glutamine-hydrolyzing) (EC 6.3.5.5); glutaminase (EC 3.5.1.2). Genes: carA (SAMN04489797_2297, A0A1H1UMM3)
  hydrogencarbonate + L-glutamine + 2 ATP + H2O = carbamoyl phosphate + L-glutamate + 2 ADP + phosphate + 2 H(+) [RHEA:18633]
  L-glutamine + H2O = L-glutamate + NH4(+) [RHEA:15889]
Step 2 of 3: aspartate carbamoyltransferase (EC 2.1.3.2). Genes: pyrB (SAMN04489797_2830, A0A1H1WCJ9)
  carbamoyl phosphate + L-aspartate = N-carbamoyl-L-aspartate + phosphate + H(+) [RHEA:20013]

Sub-pathway: orotate from (S)-dihydroorotate (quinone route)
Step 1 of 1: dihydroorotate dehydrogenase (quinone) (EC 1.3.5.2). Genes: pyrD (SAMN04489797_2943, A0A1H1WNE2)
  (S)-dihydroorotate + a quinone = orotate + a quinol [RHEA:30187]

Sub-pathway: UMP from orotate
Step 1 of 2: orotate phosphoribosyltransferase (EC 2.4.2.10). Genes: pyrE (SAMN04489797_2309, A0A1H1UP73)
  orotidine 5'-phosphate + diphosphate = orotate + 5-phospho-alpha-D-ribose 1-diphosphate [RHEA:10380]
Step 2 of 2: orotidine-5'-phosphate decarboxylase (EC 4.1.1.23). Genes: pyrF (SAMN04489797_0771, A0A1H1P3S8)
  orotidine 5'-phosphate + H(+) = UMP + CO2 [RHEA:11596]

Pathway: UMP biosynthesis via de novo pathway (pyrimidine metabolism) in Winogradskyella sediminis.
